# Cobalamin transport and metabolism - Hydrogenophilus thermoluteolus
KEGG pathway htl04980
Organism: Hydrogenophilus thermoluteolus (Prokaryotes > Bacteria > other Pseudomonadota > Hydrogenophilus)
Genes are placed on KEGG's reference pathway by orthology. The organism may not use every step.
Class: Organismal Systems > Digestive system

Interactions and regulation (reference wiring, genes placed by orthology)
  HPTL_0699 [MMAB] activates Cob(II)alamin by binding.
  Cobamide coenzyme activates HPTL_0241 [MUT].
  Cobamide coenzyme binds HPTL_0242 [MMAA].
  HPTL_0242 [MMAA] binds HPTL_0241 [MUT].

Genes
  HPTL_0699: ATP:cob(I)alamin adenosyltransferase [K00798; EC 2.5.1.17]
  HPTL_0242: arginine/ornithine transporter ATPase [K07588; EC 3.6.5.-]
  HPTL_0241: methylmalonyl-CoA mutase [K01847; EC 5.4.99.2]
  metH (HPTL_1912): methionine synthase [K00548; EC 2.1.1.13]
